A KEGG organism pathway
Organism: Pseudomonas eucalypticola (Prokaryotes > Bacteria > other Gammaproteobacteria > Pseudomonas)
Genes are placed on KEGG's reference pathway by orthology. The organism may not use every step.

## Genes
* recJ (HWQ56_06030): single-stranded-DNA-specific exonuclease RecJ [K07462; EC 3.1.-.-]
* HWQ56_10590: single-stranded DNA-binding protein [K03111]
* HWQ56_25735: single-stranded DNA-binding protein [K03111]
* recF (HWQ56_00015): DNA replication/repair protein RecF [K03629]
* recO (HWQ56_23255): DNA repair protein RecO [K03584]
* recR (HWQ56_08010): recombination protein RecR [K06187]
* recA (HWQ56_21955): recombinase RecA [K03553]
* polA (HWQ56_00415): DNA polymerase I [K02335; EC 2.7.7.7]
* ruvA (HWQ56_21785): Holliday junction branch migration protein RuvA [K03550]
* ruvB (HWQ56_21780): Holliday junction branch migration DNA helicase RuvB [K03551; EC 5.6.2.4]
* ruvC (HWQ56_21790): crossover junction endodeoxyribonuclease RuvC [K01159; EC 3.1.21.10]
* recG (HWQ56_28070): ATP-dependent DNA helicase RecG [K03655; EC 5.6.2.4]
* recB (HWQ56_04090): exodeoxyribonuclease V subunit beta [K03582; EC 3.1.11.5]
* recC (HWQ56_04085): exodeoxyribonuclease V subunit gamma [K03583; EC 3.1.11.5]
* recD (HWQ56_04095): exodeoxyribonuclease V subunit alpha [K03581; EC 3.1.11.5]
* dnaE (HWQ56_22065): DNA polymerase III subunit alpha [K02337; EC 2.7.7.7]
* dnaN (HWQ56_00010): DNA polymerase III subunit beta [K02338; EC 2.7.7.7]
* dnaX (HWQ56_07995): DNA polymerase III subunit gamma/tau [K02343; EC 2.7.7.7]
* HWQ56_25360: DNA polymerase III subunit delta [K02340; EC 2.7.7.7]
* HWQ56_20495: DNA polymerase III subunit delta' [K02341; EC 2.7.7.7]
* dnaQ (HWQ56_09445): DNA polymerase III subunit epsilon [K02342; EC 2.7.7.7]
* HWQ56_09735: transposase [K02342; EC 2.7.7.7]
* HWQ56_25210: 3'-5' exonuclease [K02342; EC 2.7.7.7]
* HWQ56_26505: 3'-5' exonuclease [K02342; EC 2.7.7.7]
* HWQ56_05195: DNA polymerase III subunit chi [K02339; EC 2.7.7.7]
* HWQ56_02300: primosomal protein N' [K04066; EC 5.6.2.4]

Name of this pathway: Homologous recombination - Pseudomonas eucalypticola
KEGG pathway pez03440
Class: Genetic Information Processing > Replication and repair
